Organism: Panicum hallii var. hallii ("HAL2")

Inferred computationally, by protein orthology, from the curated rice pathway; names of forms and residue numbers follow that pathway's proteins.

Steps (the source gives no order):

(1) Methylglyoxal formation from amino acetone
Inputs: aminoacetone [cytosol] + H2O + O2 [cytosol]
Outputs: NH3 [cytosol] + H2O2 [cytosol] + MGXL [cytosol]
Enzyme or catalyst: Homologues of Amine oxidase [cytosol], primary methylamine oxidase activity (EC 1.4.3.21)
Where:
  MGXL = methylglyoxal
  Homologues of Amine oxidase = any of GQ55_2G069200, GQ55_2G082500

(2) Threonine to glycine formation
Inputs: L-Thr
Outputs: Gly + CH3CHO
Compartment: cytosol
Enzyme or catalyst: Homologues of Threonine aldolase, L-allo-threonine aldolase activity (EC 4.1.2.49)
Where:
  L-Thr = L-threonine zwitterion
  Gly = glycine zwitterion
  CH3CHO = acetaldehyde
  Homologues of Threonine aldolase = any of GQ55_7G211900, GQ55_7G211600, GQ55_7G211800

Genes (5): GQ55_2G069200, GQ55_2G082500, GQ55_7G211600, GQ55_7G211800, GQ55_7G211900

These steps make up the pathway: Threonine degradation
Plant Reactome R-PHH-1119271; GO: L-threonine catabolic process (GO:0006567)

Part of: Amino acid catabolism